Pathway: Pantothenate and CoA biosynthesis - Leptonychotes weddellii (Weddell seal)
KEGG pathway lww00770
Organism: Leptonychotes weddellii (Weddell seal) (Eukaryotes > Animals > Mammals > Carnivora)
Projected from a reference pathway through KEGG orthologs, so not all of it need apply to this organism.
Class: Metabolism > Metabolism of cofactors and vitamins

[Pyrimidine degradation, uracil => beta-alanine, thymine => 3-aminoisobutanoate (module M00046, complete in this genome)]
1) Uracil <=> 5,6-Dihydrouracil. 5,6-Dihydrouracil + NADP+ <=> Uracil + NADPH + H+ (R00978, EC 1.3.1.2). Catalysed by dihydropyrimidine dehydrogenase (NADP+): DPYD (102728785).
2) 5,6-Dihydrouracil => 3-Ureidopropionate. 5,6-Dihydrouracil + H2O <=> 3-Ureidopropionate (R02269, EC 3.5.2.2). Catalysed by dihydropyrimidinase: DPYS (102740451).
3) 3-Ureidopropionate => beta-Alanine. 3-Ureidopropionate + H2O <=> beta-Alanine + CO2 + Ammonia (R00905, EC 3.5.1.6). Catalysed by beta-ureidopropionase: UPB1 (102745086).
4) New starting compound: Thymine => (R)-5,6-Dihydrothymine. (R)-5,6-Dihydrothymine + NADP+ <=> Thymine + NADPH + H+ (R01415, EC 1.3.1.2). Catalysed by dihydropyrimidine dehydrogenase (NADP+): DPYD.
5) (R)-5,6-Dihydrothymine => (R)-3-Ureidoisobutyrate. (R)-5,6-Dihydrothymine + H2O <=> (R)-3-Ureidoisobutyrate (R03055, EC 3.5.2.2). Catalysed by dihydropyrimidinase: DPYS.
6) (R)-3-Ureidoisobutyrate => (R)-3-Amino-2-methylpropanoate. (R)-3-Ureidoisobutyrate + H2O <=> (R)-3-Amino-2-methylpropanoate + CO2 + Ammonia (R04666, EC 3.5.1.6). Catalysed by beta-ureidopropionase: UPB1.

[Coenzyme A biosynthesis, pantothenate => CoA (module M00120, partly present)]
1) Pantothenate => D-4'-Phosphopantothenate. ATP + Pantothenate <=> ADP + D-4'-Phosphopantothenate (R03018, EC 2.7.1.33). Catalysed by type II pantothenate kinase: PANK2 (102726526), PANK1 (102734273), PANK3 (102741713).
2) D-4'-Phosphopantothenate => (R)-4'-Phosphopantothenoyl-L-cysteine. ATP + D-4'-Phosphopantothenate + L-Cysteine <=> AMP + Diphosphate + (R)-4'-Phosphopantothenoyl-L-cysteine (R04230, EC 6.3.2.51). Catalysed by phosphopantothenate---cysteine ligase (ATP): PPCS (102734203).
3) (R)-4'-Phosphopantothenoyl-L-cysteine => Pantetheine 4'-phosphate. (R)-4'-Phosphopantothenoyl-L-cysteine <=> Pantetheine 4'-phosphate + CO2 (R03269, EC 4.1.1.36). Catalysed by phosphopantothenoylcysteine decarboxylase: PPCDC (102738142).
4) Pantetheine 4'-phosphate <=> Dephospho-CoA. Reaction R03035. No gene is listed for this step.
5) Dephospho-CoA => CoA. Reaction R00130. No gene is listed for this step.

[Further reactions]
- L-Valine <=> 3-Methyl-2-oxobutanoic acid. L-Valine + 2-Oxoglutarate <=> 3-Methyl-2-oxobutanoic acid + L-Glutamate (R01214, EC 2.6.1.42). Catalysed by branched-chain amino acid aminotransferase: BCAT2 (102727268), BCAT1 (102729087).
- L-Aspartate => beta-Alanine. L-Aspartate <=> beta-Alanine + CO2 (R00489, EC 4.1.1.11). Catalysed by sulfinoalanine decarboxylase / aspartate 1-decarboxylase: CSAD (102746596), GADL1 (115941137).
- 3-Aminopropanal => beta-Alanine. 3-Aminopropanal + NAD+ + H2O <=> beta-Alanine + NADH + H+ (R00904, EC 1.2.1.3). Catalysed by aldehyde dehydrogenase (NAD+): ALDH1B1 (102730425), ALDH16A1 (102736324), 102740079, ALDH2 (102745151), ALDH3A2 (102748518).
- Pantetheine 4'-phosphate <=> Dephospho-CoA. Dephospho-CoA + H2O <=> Pantetheine 4'-phosphate + AMP (R03036, EC 3.6.1.9). Catalysed by ectonucleotide pyrophosphatase/phosphodiesterase family member 1/3: ENPP3 (102749075), ENPP1 (102749380).
- CoA + Apo-[acyl-carrier protein] => Acyl-carrier protein + Adenosine 3',5'-bisphosphate. CoA + Apo-[acyl-carrier protein] <=> Adenosine 3',5'-bisphosphate + Acyl-carrier protein (R01625, EC 2.7.8.-). Catalysed by 4'-phosphopantetheinyl transferase: AASDHPPT (102737629).
- Pantetheine => Pantetheine 4'-phosphate. ATP + Pantetheine <=> ADP + Pantetheine 4'-phosphate (R02971, EC 2.7.1.33). Catalysed by type II pantothenate kinase: PANK2, PANK1, PANK3.
- Pantetheine => Pantothenate. Pantetheine + H2O <=> Pantothenate + Cysteamine (R02973, EC 3.5.1.92). Catalysed by pantetheine hydrolase: VNN1 (102742992).
- N-((R)-Pantothenoyl)-L-cysteine => (R)-4'-Phosphopantothenoyl-L-cysteine. ATP + N-((R)-Pantothenoyl)-L-cysteine <=> ADP + (R)-4'-Phosphopantothenoyl-L-cysteine (R04391, EC 2.7.1.33). Catalysed by type II pantothenate kinase: PANK2, PANK1, PANK3.

[Modules complete in this genome]
- Pyrimidine degradation, uracil => beta-alanine, thymine => 3-aminoisobutanoate (M00046)
